# Cell cycle organisation > organellar DNA replication > genome stability maintenance > RecA-activity modulator (RecX)

Organism: Lactuca sativa
Source: MapMan bin assignment (PLAZA 5.0)

Genes assigned to this bin (1):
- Lsat_1_v5_gn_7_114860

Identifier: 13.5.8.3
Parent bin: Cell cycle organisation > organellar DNA replication > genome stability maintenance
